Organism: Malus domestica
Source: PlantRegMap
Method: promoter scan with the factor's binding motif, no further support

Genes with the motif in their promoter (911):
MDP0000692160, MDP0000120904, MDP0000224315, MDP0000812070, MDP0000322228, MDP0000291599, MDP0000340776, MDP0000340713, MDP0000259316, MDP0000189013, MDP0000125925, MDP0000175922, MDP0000316192, MDP0000232699, MDP0000163540, MDP0000517955, MDP0000864010, MDP0000195769, MDP0000191423, MDP0000167765, MDP0000843888, MDP0000141136, MDP0000925483, MDP0000174161, MDP0000181167,
MDP0000695032, MDP0000307675, MDP0000142087, MDP0000322318, MDP0000376240, MDP0000315476, MDP0000286409, MDP0000227588, MDP0000151095, MDP0000593263, MDP0000187998, MDP0000084184, MDP0000811272, MDP0000279220, MDP0000289429, MDP0000619608, MDP0000756709, MDP0000315472, MDP0000215635, MDP0000898896, MDP0000207829, MDP0000208496, MDP0000306488, MDP0000668914, MDP0000319550,
MDP0000297797, MDP0000271968, MDP0000544455, MDP0000124883, MDP0000442900, MDP0000360583, MDP0000690530, MDP0000156676, MDP0000721987, MDP0000707092, MDP0000193172, MDP0000305785, MDP0000317951, MDP0000318376, MDP0000184533, MDP0000418827, MDP0000767980, MDP0000253318, MDP0000159259, MDP0000316066, MDP0000183144, MDP0000231713, MDP0000144123, MDP0000359746, MDP0000261121,
MDP0000175581, MDP0000148337, MDP0000223871, MDP0000190778, MDP0000797759, MDP0000214831, MDP0000291888, MDP0000358776, MDP0000333299, MDP0000124985, MDP0000172418, MDP0000254255, MDP0000359939, MDP0000359120, MDP0000234728, MDP0000201494, MDP0000689386, MDP0000264406, MDP0000320879, MDP0000241363, MDP0000143600, MDP0000906354, MDP0000190828, MDP0000088788, MDP0000233406,
MDP0000207192, MDP0000709455, MDP0000188562, MDP0000298110, MDP0000297656, MDP0000639264, MDP0000595474, MDP0000917209, MDP0000138028, MDP0000144285, MDP0000526884, MDP0000125747, MDP0000505556, MDP0000354581, MDP0000655939, MDP0000271337, MDP0000263137, MDP0000180215, MDP0000309677, MDP0000791184, MDP0000678359, MDP0000652898, MDP0000293500, MDP0000844952, MDP0000230952,
MDP0000202817, MDP0000283548, MDP0000197035, MDP0000298932, MDP0000297057, MDP0000159863, MDP0000663755, MDP0000312434, MDP0000248765, MDP0000624481, MDP0000221160, MDP0000190147, MDP0000712524, MDP0000345372, MDP0000149453, MDP0000213305, MDP0000219292, MDP0000945806, MDP0000163380, MDP0000189366, MDP0000263386, MDP0000198998, MDP0000281159, MDP0000164577, MDP0000187220,
MDP0000295072, MDP0000252092, MDP0000876230, MDP0000154453, MDP0000210336, MDP0000151683, MDP0000234325, MDP0000219859, MDP0000368043, MDP0000321851, MDP0000128444, MDP0000321222, MDP0000132808, MDP0000934866, MDP0000150757, MDP0000330526, MDP0000598428, MDP0000880313, MDP0000358003, MDP0000172223, MDP0000321952, MDP0000258088, MDP0000499817, MDP0000837997, MDP0000451182,
MDP0000262747, MDP0000159111, MDP0000134300, MDP0000120977, MDP0000800299, MDP0000136877, MDP0000766001, MDP0000297586, MDP0000305907, MDP0000262889, MDP0000314821, MDP0000303124, MDP0000310244, MDP0000686485, MDP0000124752, MDP0000314806, MDP0000179666, MDP0000409821, MDP0000175399, MDP0000268061, MDP0000228459, MDP0000364449, MDP0000698024, MDP0000276503, MDP0000377245,
MDP0000690168, MDP0000951918, MDP0000205786, MDP0000158245, MDP0000219357, MDP0000207690, MDP0000296859, MDP0000415810, MDP0000188259, MDP0000859683, MDP0000229508, MDP0000284268, MDP0000942238, MDP0000241142, MDP0000319231, MDP0000455344, MDP0000259280, MDP0000131126, MDP0000121298, MDP0000260561, MDP0000443081, MDP0000270249, MDP0000204954, MDP0000516853, MDP0000232855,
MDP0000411779, MDP0000171942, MDP0000176091, MDP0000906834, MDP0000138344, MDP0000414219, MDP0000287302, MDP0000329955, MDP0000936819, MDP0000122958, MDP0000288035, MDP0000688191, MDP0000191457, MDP0000259950, MDP0000404653, MDP0000263183, MDP0000230868, MDP0000405181, MDP0000155416, MDP0000146673, MDP0000155386, MDP0000300939, MDP0000901478, MDP0000124884, MDP0000215019,
MDP0000358759, MDP0000861858, MDP0000185481, MDP0000167770, MDP0000258950, MDP0000206093, MDP0000230802, MDP0000167786, MDP0000580210, MDP0000255253, MDP0000128791, MDP0000172092, MDP0000256438, MDP0000131529, MDP0000189192, MDP0000216683, MDP0000320827, MDP0000313600, MDP0000122993, MDP0000046158, MDP0000309881, MDP0000144125, MDP0000198495, MDP0000265041, MDP0000227270,
MDP0000039357, MDP0000280706, MDP0000483271, MDP0000324878, MDP0000159208, MDP0000122382, MDP0000162272, MDP0000182500, MDP0000929055, MDP0000949385, MDP0000309097, MDP0000131657, MDP0000129942, MDP0000778761, MDP0000896759, MDP0000435249, MDP0000193989, MDP0000172801, MDP0000214250, MDP0000543650, MDP0000216705, MDP0000313787, MDP0000537022, MDP0000664464, MDP0000261128,
MDP0000218159, MDP0000301846, MDP0000181085, MDP0000820373, MDP0000745677, MDP0000150823, MDP0000651056, MDP0000333425, MDP0000316397, MDP0000207408, MDP0000509229, MDP0000774658, MDP0000272108, MDP0000216116, MDP0000171737, MDP0000203823, MDP0000358111, MDP0000165830, MDP0000254000, MDP0000221563, MDP0000269469, MDP0000126318, MDP0000359924, MDP0000305960, MDP0000449136,
MDP0000237454, MDP0000378984, MDP0000157940, MDP0000244422, MDP0000815207, MDP0000697980, MDP0000132703, MDP0000366291, MDP0000236614, MDP0000783759, MDP0000207346, MDP0000170101, MDP0000605874, MDP0000291581, MDP0000313716, MDP0000729401, MDP0000205654, MDP0000194218, MDP0000893254, MDP0000157241, MDP0000243495, MDP0000132875, MDP0000663805, MDP0000150290, MDP0000150777,
MDP0000535637, MDP0000268364, MDP0000256442, MDP0000154813, MDP0000267614, MDP0000215777, MDP0000298315, MDP0000860593, MDP0000369182, MDP0000292914, MDP0000176401, MDP0000330412, MDP0000154781, MDP0000252100, MDP0000146940, MDP0000193411, MDP0000195437, MDP0000317977, MDP0000285566, MDP0000946880, MDP0000276307, MDP0000369052, MDP0000732599, MDP0000367919, MDP0000308997,
MDP0000194764, MDP0000808076, MDP0000413933, MDP0000466345, MDP0000286230, MDP0000288052, MDP0000188009, MDP0000132296, MDP0000132492, MDP0000311737, MDP0000122571, MDP0000266061, MDP0000191216, MDP0000942994, MDP0000762517, MDP0000187429, MDP0000196593, MDP0000149632, MDP0000311129, MDP0000622018, MDP0000292367, MDP0000621034, MDP0000020509, MDP0000913661, MDP0000676443,
MDP0000262687, MDP0000606400, MDP0000841464, MDP0000202739, MDP0000223341, MDP0000628197, MDP0000271388, MDP0000164620, MDP0000338141, MDP0000247505, MDP0000179479, MDP0000172264, MDP0000134965, MDP0000280403, MDP0000307271, MDP0000175264, MDP0000205882, MDP0000234246, MDP0000241359, MDP0000238047, MDP0000090107, MDP0000173208, MDP0000270944, MDP0000124048, MDP0000449304,
MDP0000282326, MDP0000229741, MDP0000194739, MDP0000197484, MDP0000170162, MDP0000646648, MDP0000171985, MDP0000297225, MDP0000243843, MDP0000875481, MDP0000879217, MDP0000158544, MDP0000221145, MDP0000148659, MDP0000293190, MDP0000925648, MDP0000274912, MDP0000891639, MDP0000200569, MDP0000198054, MDP0000454774, MDP0000277305, MDP0000226035, MDP0000232836, MDP0000132810,
MDP0000253632, MDP0000169071, MDP0000813091, MDP0000307314, MDP0000290705, MDP0000190105, MDP0000183974, MDP0000226394, MDP0000347407, MDP0000285100, MDP0000230456, MDP0000196888, MDP0000219970, MDP0000129498, MDP0000158403, MDP0000352434, MDP0000243243, MDP0000321809, MDP0000093999, MDP0000245446, MDP0000360414, MDP0000192151, MDP0000360229, MDP0000349208, MDP0000226270,
MDP0000317541, MDP0000671903, MDP0000133870, MDP0000149947, MDP0000923102, MDP0000264205, MDP0000149927, MDP0000306760, MDP0000550069, MDP0000176579, MDP0000126472, MDP0000239354, MDP0000215600, MDP0000305853, MDP0000870126, MDP0000177788, MDP0000589864, MDP0000077392, MDP0000318552, MDP0000704959, MDP0000321062, MDP0000184190, MDP0000181419, MDP0000829076, MDP0000331969,
MDP0000349370, MDP0000927811, MDP0000517257, MDP0000523959, MDP0000182468, MDP0000687105, MDP0000610239, MDP0000360604, MDP0000669078, MDP0000752918, MDP0000147700, MDP0000189347, MDP0000322421, MDP0000353304, MDP0000229149, MDP0000284741, MDP0000312058, MDP0000137539, MDP0000209470, MDP0000125011, MDP0000151904, MDP0000306387, MDP0000294635, MDP0000359365, MDP0000269547,
MDP0000180566, MDP0000177079, MDP0000819492, MDP0000165130, MDP0000722255, MDP0000740655, MDP0000583631, MDP0000286471, MDP0000144086, MDP0000329942, MDP0000140463, MDP0000289039, MDP0000191851, MDP0000494005, MDP0000267024, MDP0000329941, MDP0000162900, MDP0000322244, MDP0000206517, MDP0000744725, MDP0000180368, MDP0000130402, MDP0000120072, MDP0000303337, MDP0000315557,
MDP0000229285, MDP0000767722, MDP0000313590, MDP0000264347, MDP0000298976, MDP0000383422, MDP0000256295, MDP0000306250, MDP0000431680, MDP0000123241, MDP0000737403, MDP0000209998, MDP0000475741, MDP0000346042, MDP0000744471, MDP0000260705, MDP0000226939, MDP0000208381, MDP0000218426, MDP0000559829, MDP0000212944, MDP0000941863, MDP0000566902, MDP0000703851, MDP0000141593,
MDP0000276013, MDP0000337368, MDP0000802460, MDP0000261959, MDP0000246192, MDP0000175783, MDP0000297764, MDP0000533069, MDP0000375330, MDP0000313394, MDP0000223153, MDP0000160780, MDP0000841321, MDP0000343606, MDP0000139720, MDP0000136801, MDP0000148426, MDP0000397540, MDP0000220523, MDP0000125557, MDP0000144066, MDP0000763557, MDP0000271200, MDP0000342724, MDP0000250842,
MDP0000148288, MDP0000296303, MDP0000132692, MDP0000186700, MDP0000326576, MDP0000128787, MDP0000925584, MDP0000897417, MDP0000702868, MDP0000225307, MDP0000685698, MDP0000221977, MDP0000320028, MDP0000232873, MDP0000941044, MDP0000930889, MDP0000356879, MDP0000368591, MDP0000241884, MDP0000282492, MDP0000251480, MDP0000792587, MDP0000191455, MDP0000251148, MDP0000231873,
MDP0000167239, MDP0000262913, MDP0000459263, MDP0000237113, MDP0000264868, MDP0000144907, MDP0000241889, MDP0000598566, MDP0000165459, MDP0000207118, MDP0000158250, MDP0000134703, MDP0000522743, MDP0000353971, MDP0000121580, MDP0000396307, MDP0000322563, MDP0000234215, MDP0000753736, MDP0000436999, MDP0000475144, MDP0000500810, MDP0000278365, MDP0000132643, MDP0000285679,
MDP0000548191, MDP0000180709, MDP0000355114, MDP0000439268, MDP0000225222, MDP0000704254, MDP0000266741, MDP0000722816, MDP0000132914, MDP0000233356, MDP0000298545, MDP0000189610, MDP0000248331, MDP0000246967, MDP0000128183, MDP0000122917, MDP0000190423, MDP0000272843, MDP0000130642, MDP0000238580, MDP0000930132, MDP0000319563, MDP0000234911, MDP0000294354, MDP0000350646,
MDP0000191998, MDP0000289918, MDP0000881442, MDP0000709729, MDP0000845497, MDP0000695252, MDP0000235930, MDP0000136502, MDP0000233485, MDP0000651639, MDP0000892457, MDP0000404948, MDP0000295839, MDP0000154438, MDP0000188420, MDP0000304689, MDP0000300090, MDP0000305440, MDP0000145827, MDP0000120013, MDP0000888292, MDP0000264750, MDP0000305544, MDP0000286574, MDP0000010597,
MDP0000697527, MDP0000653359, MDP0000945091, MDP0000167145, MDP0000158995, MDP0000247596, MDP0000261133, MDP0000132340, MDP0000919119, MDP0000463321, MDP0000243377, MDP0000180239, MDP0000291076, MDP0000300201, MDP0000205617, MDP0000290934, MDP0000590116, MDP0000599934, MDP0000349410, MDP0000827463, MDP0000516911, MDP0000563553, MDP0000197666, MDP0000197545, MDP0000365549,
MDP0000257478, MDP0000312412, MDP0000164312, MDP0000164429, MDP0000324825, MDP0000398674, MDP0000717305, MDP0000296038, MDP0000199155, MDP0000269565, MDP0000290236, MDP0000166580, MDP0000154828, MDP0000168341, MDP0000868088, MDP0000757833, MDP0000151472, MDP0000181649, MDP0000744003, MDP0000554450, MDP0000265200, MDP0000480253, MDP0000174136, MDP0000266176, MDP0000302749,
MDP0000128857, MDP0000412925, MDP0000236051, MDP0000345090, MDP0000530255, MDP0000545337, MDP0000631333, MDP0000208471, MDP0000474718, MDP0000177396, MDP0000319282, MDP0000721801, MDP0000137944, MDP0000264723, MDP0000241298, MDP0000328545, MDP0000325574, MDP0000134589, MDP0000354621, MDP0000621193, MDP0000392600, MDP0000144784, MDP0000624979, MDP0000294019, MDP0000482420,
MDP0000849116, MDP0000287839, MDP0000165364, MDP0000250118, MDP0000199029, MDP0000671514, MDP0000166668, MDP0000296280, MDP0000355345, MDP0000350005, MDP0000659120, MDP0000156298, MDP0000155077, MDP0000236867, MDP0000215365, MDP0000289629, MDP0000206973, MDP0000595416, MDP0000236938, MDP0000425190, MDP0000261710, MDP0000188671, MDP0000319426, MDP0000242941, MDP0000459378,
MDP0000276383, MDP0000309680, MDP0000210699, MDP0000164095, MDP0000287459, MDP0000281696, MDP0000280166, MDP0000354065, MDP0000672486, MDP0000216224, MDP0000336395, MDP0000054178, MDP0000265874, MDP0000315071, MDP0000261125, MDP0000295826, MDP0000152599, MDP0000217404, MDP0000132163, MDP0000139113, MDP0000819495, MDP0000197775, MDP0000847956, MDP0000310546, MDP0000949486,
MDP0000215386, MDP0000220599, MDP0000197580, MDP0000192879, MDP0000161981, MDP0000332194, MDP0000138241, MDP0000139325, MDP0000245910, MDP0000938922, MDP0000927522, MDP0000138462, MDP0000039359, MDP0000311106, MDP0000225483, MDP0000683385, MDP0000397306, MDP0000491429, MDP0000280274, MDP0000228919, MDP0000528246, MDP0000779889, MDP0000133831, MDP0000611189, MDP0000260895,
MDP0000124617, MDP0000255149, MDP0000124013, MDP0000232080, MDP0000168919, MDP0000175621, MDP0000124019, MDP0000180882, MDP0000221451, MDP0000278931, MDP0000126909, MDP0000214310, MDP0000874862, MDP0000285931, MDP0000204870, MDP0000735994, MDP0000161046, MDP0000358125, MDP0000178931, MDP0000231700, MDP0000339717, MDP0000301736, MDP0000320522, MDP0000828412, MDP0000357776,
MDP0000314912, MDP0000226291, MDP0000135022, MDP0000253341, MDP0000296387, MDP0000282682, MDP0000131302, MDP0000160665, MDP0000301639, MDP0000185029, MDP0000124810, MDP0000313964, MDP0000215947, MDP0000163836, MDP0000731420, MDP0000731680, MDP0000208320, MDP0000167621, MDP0000588485, MDP0000129561, MDP0000259138, MDP0000461883, MDP0000385176, MDP0000143717, MDP0000252048,
MDP0000470633, MDP0000303132, MDP0000120775, MDP0000617223, MDP0000224974, MDP0000425942, MDP0000273501, MDP0000196904, MDP0000231002, MDP0000681569, MDP0000318254

Regulon: MDP0000795432 targets
